One subsystem of Lelliottia_amnigena_S30_bc30__testmultiplegenomes_RAST_fbamodel_SEED_model (TheMEMOLab/SalmonMicrobialGenomeAtlas_SMGA), a genome-scale metabolic model of Lelliottia amnigena: 19 reactions and 17 genes.
The model file names no subsystems; reactions are grouped by the subsystem or pathway that their identifiers have in BiGG, VMH, KEGG or MetaCyc, so a group may be only a fragment of its pathway.

1. phosphoenolpyruvate D arabinose 5 phosphate C 1 carboxyvinyltransferase phosphate hydrolysing 2 carboxy 2 oxoethyl forming, EC 2.5.1.55, 4.1.2.16
   H2O + Phosphoenolpyruvate + D-Arabinose5-phosphate => Phosphate + 3-Deoxy-D-manno-octulosonate8-phosphate  (cytosol_0)
   Genes: Lelliottia_amnigena_S30_bc30__testmultiplegenomes.RAST.CDS.4214

2. 3-Deoxy-D-manno-octulosonate-8-phosphate 8-phosphohydrolase, EC 3.1.3.45
   H2O + 3-Deoxy-D-manno-octulosonate8-phosphate => Phosphate + KDO  (cytosol_0)
   Genes: Lelliottia_amnigena_S30_bc30__testmultiplegenomes.RAST.CDS.2720

3. CTP:3-deoxy-D-manno-octulosonate cytidylyltransferase, EC 2.7.7.38
   CTP + KDO => PPi + H+ + CMP-KDO  (cytosol_0)
   Genes: Lelliottia_amnigena_S30_bc30__testmultiplegenomes.RAST.CDS.665

4. CMP 3 deoxy D manno oct 2 ulosonate KDO lipid IVA 3 deoxy D manno oct 2 ulosonate transferase, EC 2.4.99.13
   CMP-KDO + KDO-lipid IV(A) <=> CMP + H+ + kdo2-lipid iva  (cytosol_0)
   Genes: Lelliottia_amnigena_S30_bc30__testmultiplegenomes.RAST.CDS.2004

5. Endotoxin Synthesis (lauroyl transferase), EC 2.3.1.-, 2.3.1.241
   kdo2-lipid iva + Dodecanoyl-ACP => Lauroyl-KDO2-lipid IV(A) + ACP  (cytosol_0)
   Genes: Lelliottia_amnigena_S30_bc30__testmultiplegenomes.RAST.CDS.530

6. Endotoxin Synthesis (myristoyl transferase), EC 2.3.1.-
   Lauroyl-KDO2-lipid IV(A) + Myristoyl-ACP => kdo2-lipid a + ACP  (cytosol_0)
   Genes: Lelliottia_amnigena_S30_bc30__testmultiplegenomes.RAST.CDS.4116

7. CMP 3 deoxy D manno oct 2 ulosonate lipid IVA 3 deoxy D manno oct 2 ulosonate transferase, EC 2.4.99.12
   CMP-KDO + Lipid IV(A) <=> CMP + H+ + KDO-lipid IV(A)  (cytosol_0)
   Genes: Lelliottia_amnigena_S30_bc30__testmultiplegenomes.RAST.CDS.2004

8. D glycero beta D manno heptose 7 phosphate aldose ketose isomerase, EC 5.3.1.28
   Sedoheptulose7-phosphate <=> D-Glycero-D-manno-heptose7-phosphate  (cytosol_0)
   Genes: Lelliottia_amnigena_S30_bc30__testmultiplegenomes.RAST.CDS.1293

9. ATP D glycero beta D manno heptose 7 phosphate 1 phosphotransferase, EC 2.7.1.167
   ATP + D-Glycero-D-manno-heptose7-phosphate => ADP + H+ + D-Glycero-D-manno-heptose1-7-bisphosphate  (cytosol_0)
   Genes: Lelliottia_amnigena_S30_bc30__testmultiplegenomes.RAST.CDS.2879 or Lelliottia_amnigena_S30_bc30__testmultiplegenomes.RAST.CDS.2879

10. D glycero beta D manno heptose 1 7 bisphosphate 7 phosphohydrolase, EC 3.1.3.82
   H2O + D-Glycero-D-manno-heptose1-7-bisphosphate => Phosphate + D-Glycero-D-manno-heptose1-phosphate  (cytosol_0)
   Genes: Lelliottia_amnigena_S30_bc30__testmultiplegenomes.RAST.CDS.1313

11. ATP D glycero beta D manno heptose 1 phosphate adenylyltransferase, EC 2.7.7.70
   ATP + D-Glycero-D-manno-heptose1-phosphate => PPi + ADP-D-glycero-D-manno-heptose  (cytosol_0)
   Genes: Lelliottia_amnigena_S30_bc30__testmultiplegenomes.RAST.CDS.2879 or Lelliottia_amnigena_S30_bc30__testmultiplegenomes.RAST.CDS.2879

12. ADP-D-glycero-D-manno-heptose 6-epimerase, EC 5.1.3.20
   ADP-D-glycero-D-manno-heptose <=> ADP-L-glycero-D-manno-heptose  (cytosol_0)
   Genes: Lelliottia_amnigena_S30_bc30__testmultiplegenomes.RAST.CDS.1993

13. 3 Hydroxytetradecanoly acyl carrier protein UDP N acetyl glucosamine 3 O 3 hydroxytetradecanoyltransferase, EC 2.3.1.129
   UDP-N-acetylglucosamine + H+ + HMA => UDP-3-O-(beta-hydroxymyristoyl)-N-acetylglucosamine + ACP  (cytosol_0)
   Genes: Lelliottia_amnigena_S30_bc30__testmultiplegenomes.RAST.CDS.1334 or Lelliottia_amnigena_S30_bc30__testmultiplegenomes.RAST.CDS.485

14. UDP 3 O 3R 3 hydroxymyristoyl N acetylglucosamine amidohydrolase, EC 3.5.1.108
   H2O + UDP-3-O-(beta-hydroxymyristoyl)-N-acetylglucosamine <=> Acetate + UDP-3-O-(beta-hydroxymyristoyl)-D-glucosamine  (cytosol_0)
   Genes: Lelliottia_amnigena_S30_bc30__testmultiplegenomes.RAST.CDS.1419

15. 3R 3 hydroxymyristoyl acyl carrier protein UDP 3 O 3R 3 hydroxymyristoyl alpha D glucosamine N acetyltransferase, EC 2.3.1.191
   UDP-3-O-(beta-hydroxymyristoyl)-D-glucosamine + HMA => UDP-2,3-bis(3-hydroxytetradecanoyl)glucosamine + ACP  (cytosol_0)
   Genes: Lelliottia_amnigena_S30_bc30__testmultiplegenomes.RAST.CDS.1336

16. UDP 2 3 bis3 hydroxytetradecanoylglucosamine 2 3 bis 3 hydroxytetradecanoyl alpha D glucosaminyl 1 phosphate 2 3 bis3 hydroxytetradecanoyl glucosaminyltransferase, EC 2.4.1.182
   UDP-2,3-bis(3-hydroxytetradecanoyl)glucosamine + Lipid X <=> UDP + Lipid A disaccharide  (cytosol_0)
   Genes: Lelliottia_amnigena_S30_bc30__testmultiplegenomes.RAST.CDS.1333

17. ATP 2 3 2 3 tetrakis3 hydroxytetradecanoyl D glucosaminyl beta D 1 6 glucosaminyl alpha phosphate 4 O phosphotransferase, EC 2.7.1.130
   ATP + Lipid A disaccharide => ADP + H+ + Lipid IV(A)  (cytosol_0)
   Genes: Lelliottia_amnigena_S30_bc30__testmultiplegenomes.RAST.CDS.669

18. UDP 2 3 bis3R 3 hydroxymyristoyl alpha D glucosamine 2 3 bis3R 3 hydroxymyristoyl beta D glucosaminyl 1 phosphate phosphohydrolase, EC 3.6.1.54
   H2O + UDP-2,3-bis(3-hydroxytetradecanoyl)glucosamine => 2 H+ + UMP + Lipid X  (cytosol_0)
   Genes: Lelliottia_amnigena_S30_bc30__testmultiplegenomes.RAST.CDS.1101

19. D-glycero-alpha-D-manno-heptose 7-phosphate aldose-ketose-isomerase, EC 5.3.1.28
   Sedoheptulose7-phosphate <=> (5R)-5-[(1R)-1-hydroxy-2-(phosphonatooxy)ethyl]-alpha-D-lyxopyranose  (cytosol_0)
   Genes: Lelliottia_amnigena_S30_bc30__testmultiplegenomes.RAST.CDS.1293

Genes: Lelliottia_amnigena_S30_bc30__testmultiplegenomes.RAST.CDS.669, Lelliottia_amnigena_S30_bc30__testmultiplegenomes.RAST.CDS.4214, Lelliottia_amnigena_S30_bc30__testmultiplegenomes.RAST.CDS.2879, Lelliottia_amnigena_S30_bc30__testmultiplegenomes.RAST.CDS.2720, Lelliottia_amnigena_S30_bc30__testmultiplegenomes.RAST.CDS.1313, Lelliottia_amnigena_S30_bc30__testmultiplegenomes.RAST.CDS.1333, Lelliottia_amnigena_S30_bc30__testmultiplegenomes.RAST.CDS.4116, Lelliottia_amnigena_S30_bc30__testmultiplegenomes.RAST.CDS.1336, Lelliottia_amnigena_S30_bc30__testmultiplegenomes.RAST.CDS.1293, Lelliottia_amnigena_S30_bc30__testmultiplegenomes.RAST.CDS.1419, Lelliottia_amnigena_S30_bc30__testmultiplegenomes.RAST.CDS.665, Lelliottia_amnigena_S30_bc30__testmultiplegenomes.RAST.CDS.530, Lelliottia_amnigena_S30_bc30__testmultiplegenomes.RAST.CDS.2004, Lelliottia_amnigena_S30_bc30__testmultiplegenomes.RAST.CDS.1334, Lelliottia_amnigena_S30_bc30__testmultiplegenomes.RAST.CDS.485, Lelliottia_amnigena_S30_bc30__testmultiplegenomes.RAST.CDS.1101, Lelliottia_amnigena_S30_bc30__testmultiplegenomes.RAST.CDS.1993

Subsystem: Lipopolysaccharide biosynthesis